Organism: Brassica rapa
Source: MapMan bin assignment (PLAZA 5.0)

Genes assigned to this bin (14):
BraA01t01957Z BraA01t02165Z BraA02t04770Z BraA02t04776Z BraA02t05826Z BraA02t05827Z BraA03t10497Z BraA03t10498Z BraA06t25148Z BraA06t27315Z BraA09t35697Z BraA10t43687Z BraA10t43717Z BraA10t43724Z

MapMan bin: Protein homeostasis > proteolysis > serine-type peptidase activities > S8-class protease (subtilisin) families > protease (SBT4)
Identifier: 19.4.2.1.4
Parent bin: Protein homeostasis > proteolysis > serine-type peptidase activities > S8-class protease (subtilisin) families
